Organism: Avena sativa

Inferred computationally, by protein orthology, from the curated rice pathway; names of forms and residue numbers follow that pathway's proteins.

Steps, following the curated links (steps without a link are placed after those that make their inputs):

(1) Conversion of HPP to HGTA
Reaction: HPP + O2 → CO2 + HGTA
Takes place in: cytosol
Catalyst: Homologues of 4-hydroxylphenyl pyruvate dehydrogenase/glyoxalase family protein, 4-hydroxyphenylpyruvate dioxygenase activity (EC 1.13.11.27)
Where:
  HPP = 3-(4-hydroxyphenyl)pyruvate
  HGTA = homogentisate
  Homologues of 4-hydroxylphenyl pyruvate dehydrogenase/glyoxalase family protein = any of AVESA.00001b.r3.2Dg0000047, AVESA.00001b.r3.6Ag0002092, AVESA.00001b.r3.2Dg0000992, AVESA.00001b.r3.4Cg0000805, AVESA.00001b.r3.6Ag0000085
Follows, from another pathway: Tyrosine aminotransferase
Leads to: step 2
Leads on, in another pathway, to: Homogentisate 1,2-dioxygenase

(2) Conversion of HGTA to MPBQ
Reaction: HGTA [chloroplast stroma] + phytyl-PP [chloroplast stroma] → 2-methyl-6-phytyl-1,4-benzoquinone [chloroplast stroma] + CO2 [chloroplast] + PPi [chloroplast]
Catalyst: Homologues of HPT1 [chloroplast inner membrane], homogentisate phytyltransferase activity (EC 2.5.1.115)
Where:
  phytyl-PP = (E)-3,7,11,15-tetramethylhexadec-2-en-1-yl diphosphate
  2-methyl-6-phytyl-1,4-benzoquinone = (R,R)-2-methyl-6-phytylhydroquinone
  Homologues of HPT1 = any of AVESA.00001b.r3.7Dg0002960, AVESA.00001b.r3.6Cg0000195, AVESA.00001b.r3.7Dg0002584
Leads to: step 3

(3) Conversion of MPBQ to DMPBQ
Reaction: 2-methyl-6-phytyl-1,4-benzoquinone + AdoMet → 2,3-dimethyl-6-phytyl-1,4-benzoquinone + AdoHcy
Takes place in: chloroplast stroma
Catalyst: Homologues of MPBQ methyltransferase [chloroplast inner membrane], methyltransferase activity (EC 2.1.1)
Where:
  AdoMet = S-adenosyl-L-methionine zwitterion
  2,3-dimethyl-6-phytyl-1,4-benzoquinone = (R,R)-2,3-dimethyl-6-phytylhydroquinone
  AdoHcy = S-adenosyl-L-homocysteine zwitterion
  Homologues of MPBQ methyltransferase = any of AVESA.00001b.r3.2Ag0000524, AVESA.00001b.r3.2Dg0003032

(4) Conversion of gamma-tocopherol to alpha-tocopherol
Reaction: AdoMet + gamma-tocopherol → AdoHcy + alpha-tocopherol
Takes place in: chloroplast stroma
Where:
  alpha-tocopherol = (R,R,R)-alpha-tocopherol

(5) Conversion of delta-tocopherol to beta-tocopherol
Reaction: delta-tocopherol + AdoMet → beta-tocopherol + AdoHcy
Takes place in: chloroplast stroma
Catalyst: Homologues of delta-tocopherol methyltransferase, tocopherol C-methyltransferase activity (EC 2.1.1.95)
Where:
  Homologues of delta-tocopherol methyltransferase = any of AVESA.00001b.r3.6Dg0000793, AVESA.00001b.r3.6Cg0003093

Participating genes (12): AVESA.00001b.r3.2Ag0000524, AVESA.00001b.r3.2Dg0000047, AVESA.00001b.r3.2Dg0000992, AVESA.00001b.r3.2Dg0003032, AVESA.00001b.r3.4Cg0000805, AVESA.00001b.r3.6Ag0000085, AVESA.00001b.r3.6Ag0002092, AVESA.00001b.r3.6Cg0000195, AVESA.00001b.r3.6Cg0003093, AVESA.00001b.r3.6Dg0000793, AVESA.00001b.r3.7Dg0002584, AVESA.00001b.r3.7Dg0002960

These steps make up the pathway: Vitamin E biosynthesis
Plant Reactome R-ASA-1119287; GO: vitamin E biosynthetic process (GO:0010189)

Parent pathway: Cofactor biosyntheses